DTTP biosynthesis in Pseudomonas saponiphila

Class: Pyrimidine metabolism. Proteins placed by automatic annotation (unreviewed entries).

Member: thymidylate synthase (EC 2.1.1.45). Genes: thyA (SAMN05216178_0098, A0A1H4J698)
  dUMP + (6R)-5,10-methylene-5,6,7,8-tetrahydrofolate = 7,8-dihydrofolate + dTMP [RHEA:12104]
